CDP-diacylglycerol biosynthesis in Sphingomonas xinjiangensis

Class: Phospholipid metabolism. Proteins placed by automatic annotation (unreviewed entries).

Sub-pathway: CDP-diacylglycerol from sn-glycerol 3-phosphate
Step 3 of 3: phosphatidate cytidylyltransferase (EC 2.7.7.41). Genes: FHT02_000389 (A0A840YP94)
  a 1,2-diacyl-sn-glycero-3-phosphate + CTP + H(+) = a CDP-1,2-diacyl-sn-glycerol + diphosphate [RHEA:16229]
